A KEGG organism pathway
Organism: Miniphocaeibacter halophilus (Prokaryotes > Bacteria > other Bacillota > Miniphocaeibacter)
Derived from the reference map by orthology, which does not show that the pathway is active here.

Interactions and regulation (reference wiring, genes placed by orthology)
ptsP activates JFY71_08740 [ptsH]/JFY71_07215 [ptsH] by phosphorylation.
JFY71_08740 [ptsH]/JFY71_07215 [ptsH] activates JFY71_03460 [crr], the complex of JFY71_00375 [malX]/JFY71_06070 [malX]/JFY71_08100 [malX] + JFY71_03460 [crr], JFY71_04110 [bglF], the complex of treP + JFY71_03460 [crr], the complex of celB/JFY71_02220 [celB] + JFY71_01105 [celA]/JFY71_02185 [celA] + JFY71_01100 [celC]/JFY71_02180 [celC], JFY71_03595 [cmtB], the complex of JFY71_07315 [manZ] + JFY71_07310 [manY] + JFY71_04145 [manXa]/JFY71_07320 [manXa], the complex of agaB + JFY71_06610 [agaE] + JFY71_06615 [agaW] + JFY71_06605 [agaF], JFY71_06605 [agaF], the complex of JFY71_03600 [ulaA]/JFY71_06235 [ulaA] + JFY71_03605 [ulaB]/JFY71_06230 [ulaB], the complex of JFY71_04130 [gfrD] + JFY71_04135 [gfrC] + JFY71_04140 [gfrB] and JFY71_01560 [ptsG] by phosphorylation.
JFY71_03460 [crr] is linked to D-Glucose 6-phosphate (relation type not given).
The complex of JFY71_07315 [manZ] + JFY71_07310 [manY] + JFY71_04145 [manXa]/JFY71_07320 [manXa] is linked to D-Mannose 6-phosphate (relation type not given).
JFY71_01560 [ptsG] is linked to D-Glucose 6-phosphate (relation type not given).
The complex of JFY71_00375 [malX]/JFY71_06070 [malX]/JFY71_08100 [malX] + JFY71_03460 [crr] is linked to Maltose 6'-phosphate/D-Glucose 6-phosphate (relation type not given).
The complex of JFY71_04130 [gfrD] + JFY71_04135 [gfrC] + JFY71_04140 [gfrB] is linked to Fructoselysine 6-phosphate/Glucoselysine-6-phosphate (relation type not given).
JFY71_04110 [bglF] is linked to Arbutin 6-phosphate/Salicin 6-phosphate (relation type not given).
JFY71_03460 [crr] is linked to Arbutin 6-phosphate/Salicin 6-phosphate/6-Phospho-beta-D-glucosyl-(1,4)-D-glucose (relation type not given).
JFY71_06605 [agaF] is linked to D-Galactosamine 6-phosphate (relation type not given).
The complex of agaB + JFY71_06610 [agaE] + JFY71_06615 [agaW] + JFY71_06605 [agaF] is linked to N-Acetyl-D-galactosamine 6-phosphate (relation type not given).
JFY71_03460 [crr] is linked to N-Acetylmuramic acid 6-phosphate (relation type not given).
The complex of treP + JFY71_03460 [crr] is linked to alpha,alpha'-Trehalose 6-phosphate (relation type not given).
JFY71_03595 [cmtB] is linked to D-Mannitol 1-phosphate (relation type not given).
The complex of JFY71_03600 [ulaA]/JFY71_06235 [ulaA] + JFY71_03605 [ulaB]/JFY71_06230 [ulaB] is linked to L-Ascorbate 6-phosphate (relation type not given).
The complex of celB/JFY71_02220 [celB] + JFY71_01105 [celA]/JFY71_02185 [celA] + JFY71_01100 [celC]/JFY71_02180 [celC] is linked to N,N'-Diacetylchitobiose 6'-phosphate/6-Phospho-beta-D-glucosyl-(1,4)-D-glucose (relation type not given).
JFY71_08740 [ptsH]/JFY71_07215 [ptsH] activates JFY71_01120 [fruA] by phosphorylation.
D-Glucose is linked to JFY71_03460 [crr] (relation type not given).
D-Mannose is linked to the complex of JFY71_07315 [manZ] + JFY71_07310 [manY] + JFY71_04145 [manXa]/JFY71_07320 [manXa] (relation type not given).
pfkB/JFY71_03150 [fruK] is linked to beta-D-Fructose 1,6-bisphosphate (relation type not given).
Maltose/D-Glucose is linked to the complex of JFY71_00375 [malX]/JFY71_06070 [malX]/JFY71_08100 [malX] + JFY71_03460 [crr] (relation type not given).
D-Glucose/D-Glucoside is linked to JFY71_01560 [ptsG] (relation type not given).
Fructoselysine/Glucoselysine is linked to the complex of JFY71_04130 [gfrD] + JFY71_04135 [gfrC] + JFY71_04140 [gfrB] (relation type not given).
Arbutin/Salicin is linked to JFY71_04110 [bglF] (relation type not given).
Arbutin/Salicin/Cellobiose is linked to JFY71_03460 [crr] (relation type not given).
N-Acetyl-D-galactosamine is linked to the complex of agaB + JFY71_06610 [agaE] + JFY71_06615 [agaW] + JFY71_06605 [agaF] (relation type not given).
D-Galactosamine is linked to JFY71_06605 [agaF] (relation type not given).
alpha,alpha-Trehalose is linked to the complex of treP + JFY71_03460 [crr] (relation type not given).
N-Acetylmuramate is linked to JFY71_03460 [crr] (relation type not given).
Mannitol is linked to JFY71_03595 [cmtB] (relation type not given).
Ascorbate is linked to the complex of JFY71_03600 [ulaA]/JFY71_06235 [ulaA] + JFY71_03605 [ulaB]/JFY71_06230 [ulaB] (relation type not given).
Cellobiose/Chitobiose is linked to the complex of celB/JFY71_02220 [celB] + JFY71_01105 [celA]/JFY71_02185 [celA] + JFY71_01100 [celC]/JFY71_02180 [celC] (relation type not given).

Genes
ptsP (JFY71_07220): phosphoenolpyruvate--protein phosphotransferase [K08483; EC 2.7.3.9]
JFY71_08740: HPr family phosphocarrier protein [K02784]
JFY71_07215: HPr family phosphocarrier protein [K02784]
JFY71_01560: PTS transporter subunit EIIC [K20118; EC 2.7.1.199]
JFY71_03460: PTS glucose transporter subunit IIA [K02777; EC 2.7.1.-]
JFY71_00375: PTS transporter subunit EIIC [K02791; EC 2.7.1.199, 2.7.1.208]
JFY71_06070: PTS transporter subunit EIIC [K02791; EC 2.7.1.199, 2.7.1.208]
JFY71_08100: PTS transporter subunit EIIC [K02791; EC 2.7.1.199, 2.7.1.208]
JFY71_08165: PTS transporter subunit EIIC [K20108; EC 2.7.1.208]
JFY71_04110: PTS glucose transporter subunit IIA [K02757; EC 2.7.1.-]
treP (JFY71_03930): PTS system trehalose-specific EIIBC component [K02819; EC 2.7.1.201]
JFY71_03595: PTS sugar transporter subunit IIA [K02798; EC 2.7.1.197]
JFY71_01100: PTS cellobiose transporter subunit IIA [K02759; EC 2.7.1.196, 2.7.1.205]
JFY71_02180: PTS lactose/cellobiose transporter subunit IIA [K02759; EC 2.7.1.196, 2.7.1.205]
JFY71_01105: PTS cellobiose transporter subunit IIB [K02760; EC 2.7.1.196, 2.7.1.205]
JFY71_02185: PTS sugar transporter subunit IIB [K02760; EC 2.7.1.196, 2.7.1.205]
celB (JFY71_01090): PTS cellobiose transporter subunit IIC [K02761]
JFY71_02220: PTS sugar transporter subunit IIC [K02761]
JFY71_04145: PTS fructose transporter subunit IIA [K02793; EC 2.7.1.191]
JFY71_07320: PTS sugar transporter subunit IIA [K02793; EC 2.7.1.191]
JFY71_07310: PTS sugar transporter subunit IIC [K02795]
JFY71_07315: PTS system mannose/fructose/sorbose family transporter subunit IID [K02796]
JFY71_04140: PTS sugar transporter subunit IIB [K19507; EC 2.7.1.-]
JFY71_04135: PTS sugar transporter subunit IIC [K19508]
JFY71_04130: PTS system mannose/fructose/sorbose family transporter subunit IID [K19509]
JFY71_06605: PTS fructose transporter subunit IIA [K02744; EC 2.7.1.-]
agaB (JFY71_06620): PTS N-acetylgalactosamine transporter subunit IIB [K02745; EC 2.7.1.-]
JFY71_06615: PTS sugar transporter subunit IIC [K02746]
JFY71_06610: PTS system mannose/fructose/sorbose family transporter subunit IID [K02747]
JFY71_03605: PTS sugar transporter subunit IIB [K02822; EC 2.7.1.194]
JFY71_06230: PTS sugar transporter subunit IIB [K02822; EC 2.7.1.194]
JFY71_03600: PTS ascorbate transporter subunit IIC [K03475]
JFY71_06235: PTS ascorbate transporter subunit IIC [K03475]
JFY71_01120: PTS sugar transporter subunit IIA [K02770; EC 2.7.1.202]
pfkB (JFY71_01125): 1-phosphofructokinase [K00882; EC 2.7.1.56]
JFY71_03150: 1-phosphofructokinase family hexose kinase [K00882; EC 2.7.1.56]

This pathway is Phosphotransferase system (PTS) - Miniphocaeibacter halophilus.
KEGG pathway mhap02060
Class: Environmental Information Processing > Membrane transport
